A KEGG organism pathway
Organism: Vibrio tarriae (Prokaryotes > Bacteria > other Gammaproteobacteria > Vibrio)
Genes are placed on KEGG's reference pathway by orthology. The organism may not use every step.
Only part of this genome's gene assignments is listed here.

Reaction sequence 1
1) Pyruvate + Thiamin diphosphate => 2-(alpha-Hydroxyethyl)thiamine diphosphate. Pyruvate + Thiamin diphosphate <=> 2-(alpha-Hydroxyethyl)thiamine diphosphate + CO2 (R00014, EC 1.2.4.1). Catalysed by pyruvate dehydrogenase E1 component: aceE (CEQ48_06965).
2) 2-(alpha-Hydroxyethyl)thiamine diphosphate + Enzyme N6-(lipoyl)lysine <=> [Dihydrolipoyllysine-residue acetyltransferase] S-acetyldihydrolipoyllysine + Thiamin diphosphate (R03270, EC 1.2.4.1). Catalysed by pyruvate dehydrogenase E1 component: aceE.
3) [Dihydrolipoyllysine-residue acetyltransferase] S-acetyldihydrolipoyllysine => Acetyl-CoA + Enzyme N6-(dihydrolipoyl)lysine. Acetyl-CoA + Enzyme N6-(dihydrolipoyl)lysine <=> CoA + [Dihydrolipoyllysine-residue acetyltransferase] S-acetyldihydrolipoyllysine (R02569, EC 2.3.1.12). Catalysed by pyruvate dehydrogenase E2 component (dihydrolipoyllysine-residue acetyltransferase): aceF (CEQ48_06970).
  Alternative to steps 1-3: Pyruvate => Acetyl-CoA. Pyruvate + CoA + NAD+ <=> Acetyl-CoA + CO2 + NADH + H+ (R00209, EC 1.2.1.104). Catalysed by pyruvate dehydrogenase E1 component: aceE; dihydrolipoyl dehydrogenase: CEQ48_05825, lpdA (CEQ48_06975); pyruvate dehydrogenase E2 component (dihydrolipoyllysine-residue acetyltransferase): aceF.
4) Enzyme N6-(dihydrolipoyl)lysine <=> Enzyme N6-(lipoyl)lysine. Enzyme N6-(dihydrolipoyl)lysine + NAD+ <=> Enzyme N6-(lipoyl)lysine + NADH + H+ (R07618, EC 1.8.1.4). Catalysed by dihydrolipoyl dehydrogenase: CEQ48_05825, lpdA.

Reaction sequence 2
1) Octanoyl-[acp] => [Lipoyl-carrier protein E2]-N6-octanoyl-L-lysine. Octanoyl-[acp] + Lipoyl-carrier protein E2 <=> [Lipoyl-carrier protein E2]-N6-octanoyl-L-lysine + Acyl-carrier protein (R12427, EC 2.3.1.181). Catalysed by lipoyl(octanoyl) transferase: CEQ48_14170.
2) [Lipoyl-carrier protein E2]-N6-octanoyl-L-lysine => Enzyme N6-(dihydrolipoyl)lysine. [Lipoyl-carrier protein E2]-N6-octanoyl-L-lysine + [Fe-S] cluster scaffold protein carrying a [4Fe-4S]2+ cluster + 2 S-Adenosyl-L-methionine + 2 Reduced [2Fe-2S] ferredoxin + 8 H+ <=> Enzyme N6-(dihydrolipoyl)lysine + [Fe-S] cluster scaffold protein + 2 Hydrogen sulfide + 4 Fe2+ + 2 L-Methionine + 2 5'-Deoxyadenosine + 2 Oxidized [2Fe-2S] ferredoxin (R12423, EC 2.8.1.8). Catalysed by lipoyl synthase: lipA (CEQ48_14175).
3) From the substrate of step 1: Octanoyl-[acp] => [Glycine cleavage system H]-N6-octanoyl-L-lysine. Octanoyl-[acp] + Glycine cleavage system H <=> [Glycine cleavage system H]-N6-octanoyl-L-lysine + Acyl-carrier protein (R12428, EC 2.3.1.181). Catalysed by lipoyl(octanoyl) transferase: CEQ48_14170.
4) [Glycine cleavage system H]-N6-octanoyl-L-lysine => Dihydrolipoylprotein. [Glycine cleavage system H]-N6-octanoyl-L-lysine + [Fe-S] cluster scaffold protein carrying a [4Fe-4S]2+ cluster + 2 S-Adenosyl-L-methionine + 2 Reduced [2Fe-2S] ferredoxin + 8 H+ <=> Dihydrolipoylprotein + [Fe-S] cluster scaffold protein + 2 Hydrogen sulfide + 4 Fe2+ + 2 L-Methionine + 2 5'-Deoxyadenosine + 2 Oxidized [2Fe-2S] ferredoxin (R12424, EC 2.8.1.8). Catalysed by lipoyl synthase: lipA.

Reaction sequence 3
1) Glycine + Lipoylprotein <=> [Protein]-S8-aminomethyldihydrolipoyllysine + CO2 (R03425, EC 1.4.4.2). Catalysed by glycine cleavage system P protein (glycine dehydrogenase): gcvP (CEQ48_01460).
2) [Protein]-S8-aminomethyldihydrolipoyllysine + Tetrahydrofolate <=> Dihydrolipoylprotein + 5,10-Methylenetetrahydrofolate + Ammonia (R04125, EC 2.1.2.10). Catalysed by glycine cleavage system T protein (aminomethyltransferase): gcvT (CEQ48_01435).
3) Dihydrolipoylprotein <=> Lipoylprotein. Dihydrolipoylprotein + NAD+ <=> Lipoylprotein + NADH + H+ (R03815, EC 1.8.1.4). Catalysed by dihydrolipoyl dehydrogenase: CEQ48_05825, lpdA.
4) From the substrate of step 2: Glycine + Tetrahydrofolate => Ammonia + 5,10-Methylenetetrahydrofolate. Glycine + Tetrahydrofolate + NAD+ <=> 5,10-Methylenetetrahydrofolate + Ammonia + CO2 + NADH + H+ (R01221, EC 1.4.1.27). Catalysed by glycine cleavage system P protein (glycine dehydrogenase): gcvP; dihydrolipoyl dehydrogenase: CEQ48_05825, lpdA; glycine cleavage system T protein (aminomethyltransferase): gcvT; glycine cleavage system H protein: gcvH (CEQ48_01455).

Further reactions
  2-Oxoglutarate + Thiamin diphosphate => 3-Carboxy-1-hydroxypropyl-ThPP. 2-Oxoglutarate + Thiamin diphosphate <=> 3-Carboxy-1-hydroxypropyl-ThPP + CO2 (R00621, EC 1.2.4.2). Catalysed by 2-oxoglutarate dehydrogenase E1 component: sucA (CEQ48_08530).
  3-Carboxy-1-hydroxypropyl-ThPP + Enzyme N6-(lipoyl)lysine <=> [Dihydrolipoyllysine-residue succinyltransferase] S-succinyldihydrolipoyllysine + Thiamin diphosphate (R03316, EC 1.2.4.2). Catalysed by 2-oxoglutarate dehydrogenase E1 component: sucA.
  [Dihydrolipoyllysine-residue succinyltransferase] S-glutaryldihydrolipoyllysine => Enzyme N6-(dihydrolipoyl)lysine + Glutaryl-CoA. Glutaryl-CoA + Enzyme N6-(dihydrolipoyl)lysine <=> CoA + [Dihydrolipoyllysine-residue succinyltransferase] S-glutaryldihydrolipoyllysine (R02571, EC 2.3.1.61). Catalysed by 2-oxoglutarate dehydrogenase E2 component (dihydrolipoamide succinyltransferase): CEQ48_08535.
  [Dihydrolipoyllysine-residue succinyltransferase] S-succinyldihydrolipoyllysine => Succinyl-CoA + Enzyme N6-(dihydrolipoyl)lysine. Succinyl-CoA + Enzyme N6-(dihydrolipoyl)lysine <=> CoA + [Dihydrolipoyllysine-residue succinyltransferase] S-succinyldihydrolipoyllysine (R02570, EC 2.3.1.61). Catalysed by 2-oxoglutarate dehydrogenase E2 component (dihydrolipoamide succinyltransferase): CEQ48_08535.
  (R)-Lipoate => Lipoyl-AMP. ATP + (R)-Lipoate <=> Diphosphate + Lipoyl-AMP (R07770, EC 6.3.1.20). Catalysed by lipoate---protein ligase: lplA (CEQ48_11830).
  Octanoic acid => [Lipoyl-carrier protein E2]-N6-octanoyl-L-lysine. ATP + Octanoic acid + Lipoyl-carrier protein E2 <=> [Lipoyl-carrier protein E2]-N6-octanoyl-L-lysine + AMP + Diphosphate (R12429, EC 6.3.1.20). Catalysed by lipoate---protein ligase: lplA.
  (R)-Lipoate => Lipoylprotein. ATP + (R)-Lipoate + Glycine cleavage system H <=> Lipoylprotein + AMP + Diphosphate (R12433, EC 6.3.1.20). Catalysed by lipoate---protein ligase: lplA.
  Dihydrolipoate => Dihydrolipoyl-AMP. ATP + Dihydrolipoate <=> Dihydrolipoyl-AMP + Diphosphate (R12434). Catalysed by lipoate---protein ligase: lplA.
  (R)-Lipoate => Enzyme N6-(lipoyl)lysine. ATP + (R)-Lipoate + Lipoyl-carrier protein E2 <=> Enzyme N6-(lipoyl)lysine + AMP + Diphosphate (R12449, EC 6.3.1.20). Catalysed by lipoate---protein ligase: lplA.

This pathway is Lipoic acid metabolism - Vibrio tarriae.
KEGG pathway vti00785
Class: Metabolism > Metabolism of cofactors and vitamins

Modules complete in this genome
  Glycine cleavage system (M00621)
  Pyruvate oxidation, pyruvate => acetyl-CoA (M00307)
  Lipoic acid biosynthesis, plants and bacteria, octanoyl-ACP => dihydrolipoyl-E2/H (M00881)
